# Protein homeostasis > ubiquitin-proteasome system > ubiquitin-fold protein deconjugation > ubiquitin deconjugation > UBP deubiquitinase activities > deubiquitinase (UBP26)

Organism: Musa acuminata
Source: MapMan bin assignment (PLAZA 5.0)

Genes assigned to this bin (1):
- Ma11_g07560

Identifier: 19.2.3.1.1.11
Parent bin: Protein homeostasis > ubiquitin-proteasome system > ubiquitin-fold protein deconjugation > ubiquitin deconjugation > UBP deubiquitinase activities
